Regulon: LOC101498460 targets
Species: Cicer arietinum
Database: PlantRegMap
Product: probable WRKY transcription factor 57
Method: promoter scan with the factor's binding motif, no further support

Genes with the motif in their promoter (289):
atpB, LOC101488259, LOC101488328, LOC101488358, LOC101488364, LOC101488377, LOC101488493, LOC101488648, LOC101488836, LOC101488930, LOC101489081, LOC101489214, LOC101489414, LOC101489588, LOC101489689, LOC101489958, LOC101489963, LOC101490201, LOC101490265, LOC101490290, LOC101490326, LOC101490391, LOC101490456, LOC101490538, LOC101490688,
LOC101490764, LOC101490792, LOC101491096, LOC101491103, LOC101491208, LOC101491212, LOC101491323, LOC101491589, LOC101491657, LOC101491842, LOC101492004, LOC101492043, LOC101492413, LOC101492431, LOC101492638, LOC101492745, LOC101492786, LOC101492823, LOC101493034, LOC101493050, LOC101493103, LOC101493334, LOC101493495, LOC101493519, LOC101493526,
LOC101493572, LOC101493829, LOC101493882, LOC101493978, LOC101494007, LOC101494041, LOC101494205, LOC101494236, LOC101494285, LOC101494326, LOC101494418, LOC101494496, LOC101494632, LOC101494640, LOC101494796, LOC101494799, LOC101494946, LOC101494948, LOC101494952, LOC101495165, LOC101495167, LOC101495240, LOC101495667, LOC101495913, LOC101495925,
LOC101496007, LOC101496068, LOC101496137, LOC101496175, LOC101496193, LOC101496401, LOC101496597, LOC101496842, LOC101496922, LOC101497145, LOC101497192, LOC101497257, LOC101497341, LOC101497586, LOC101497742, LOC101497789, LOC101498217, LOC101498229, LOC101498241, LOC101498258, LOC101498382, LOC101498383, LOC101498471, LOC101498537, LOC101498539,
LOC101498591, LOC101498683, LOC101498723, LOC101498852, LOC101498882, LOC101498916, LOC101498923, LOC101499009, LOC101499045, LOC101499047, LOC101499064, LOC101499248, LOC101499396, LOC101499696, LOC101499805, LOC101499867, LOC101499884, LOC101500113, LOC101500474, LOC101500947, LOC101500961, LOC101500981, LOC101501152, LOC101501199, LOC101501279,
LOC101501381, LOC101501396, LOC101501461, LOC101501566, LOC101501628, LOC101501665, LOC101501701, LOC101502010, LOC101502160, LOC101502198, LOC101502205, LOC101502229, LOC101502264, LOC101502382, LOC101502399, LOC101502598, LOC101502658, LOC101502739, LOC101502898, LOC101502963, LOC101502993, LOC101503004, LOC101503022, LOC101503029, LOC101503141,
LOC101503263, LOC101503346, LOC101503506, LOC101503791, LOC101503956, LOC101504561, LOC101504675, LOC101504687, LOC101504696, LOC101504701, LOC101505182, LOC101505400, LOC101505443, LOC101505463, LOC101505508, LOC101505543, LOC101505698, LOC101505712, LOC101505741, LOC101506258, LOC101506328, LOC101506449, LOC101506467, LOC101506485, LOC101506543,
LOC101506586, LOC101506838, LOC101506872, LOC101506933, LOC101506939, LOC101507131, LOC101507198, LOC101507270, LOC101507430, LOC101507451, LOC101507496, LOC101507644, LOC101507693, LOC101507793, LOC101507918, LOC101508107, LOC101508218, LOC101508269, LOC101508340, LOC101508444, LOC101508806, LOC101508965, LOC101509043, LOC101509237, LOC101509290,
LOC101509362, LOC101509559, LOC101509708, LOC101509716, LOC101509940, LOC101509978, LOC101510085, LOC101510260, LOC101510328, LOC101510373, LOC101510507, LOC101510528, LOC101510608, LOC101510666, LOC101510841, LOC101510924, LOC101510992, LOC101511005, LOC101511073, LOC101511127, LOC101511155, LOC101511189, LOC101511225, LOC101511296, LOC101511322,
LOC101511349, LOC101511401, LOC101511436, LOC101511649, LOC101511672, LOC101511697, LOC101511700, LOC101511811, LOC101512027, LOC101512201, LOC101512299, LOC101512678, LOC101512737, LOC101512906, LOC101512934, LOC101513139, LOC101513177, LOC101513520, LOC101513585, LOC101513680, LOC101513704, LOC101514009, LOC101514235, LOC101514311, LOC101514347,
LOC101514363, LOC101514750, LOC101515067, LOC101515334, LOC101515485, LOC101515598, LOC101515629, LOC101515646, LOC105851071, LOC105851172, LOC105851239, LOC105851260, LOC105851353, LOC105851357, LOC105851392, LOC105851472, LOC105851673, LOC105851994, LOC105852037, LOC105852061, LOC105852090, LOC105852357, LOC105852479, LOC105852499, LOC105852574,
LOC105852583, LOC105852721, LOC105852741, LOC105852749, LOC105852802, LOC105852864, LOC105852880, LOC105852896, LOC105852944, LOC105852960, LOC105853065, TRNAN-GUU, TRNAP-UGG, UGT73AC1
